Propanoate metabolism in Salmonella enterica subsp enterica serovar Agona str 01 O 05
Subsystem of AGORA2 Salmonella enterica subsp enterica serovar Agona str 01 O 05, a genome-scale metabolic model of Salmonella enterica subsp enterica serovar Agona str 01 O 05, version 2.01. It holds 16 reactions and 35 genes.

reaction | equation | compartment | EC | gene rule | PMID
S Propane 1 2 diol dehydratase | (S)-propane-1,2-diol → H2O + Propanal | cytosol | 4.2.1.28 | (WP_001256899.1 or SA01_RS20705) or (WP_001090597.1 or SA01_RS20695) or (SA01_RS20700 or WP_000405048.1) | -
2-Hydroxybutyrate:NAD+ Oxidoreductase | 2-Hydroxybutyrate + NAD+ ⇌ 2-Oxobutanoate + H+ + NADH | cytosol | 1.1.1.27 | SA01_RS21880 | -
2-Oxobutanoate formate lyase | 2-Oxobutanoate + CoA → Formate + Propanoyl-CoA | cytosol | 2.3.1.54 | (SA01_RS25600 or SA01_RS18840 or SA01_RS22770) or SA01_RS25600 | -
2-Methylcitrate Synthase | H2O + Oxaloacetate + Propanoyl-CoA → 2-methylcitrate(3-) + CoA + H+ | cytosol | 2.3.3.5 | (SA01_RS16850 or WP_000132749.1) or SA01_RS14950 | -
2-methylcitrate dehydratase | 2-methylcitrate(3-) → (Z)-but-2-ene-1,2,3-tricarboxylate + H2O | cytosol | 4.2.1.79 | WP_000107078.1 or SA01_RS16845 | -
2-methylisocitrate dehydratase | (Z)-but-2-ene-1,2,3-tricarboxylate + H2O → (2S,3R)-3-hydroxybutane-1,2,3-tricarboxylate | cytosol | 4.2.1.99 | - | -
methylisocitrate lyase | (2S,3R)-3-hydroxybutane-1,2,3-tricarboxylate ⇌ Pyruvate + Succinate | cytosol | 4.1.3.30 | SA01_RS16855 | -
Malonyl CoA pyruvate carboxytransferase | Malonyl-CoA + Pyruvate ⇌ Acetyl-CoA + Oxaloacetate | cytosol | - | SA01_RS25825 | -
S 2 Methyl 3 oxopropanoyl CoA pyruvate carboxyltransferase | (S)-methylmalonyl-CoA(5-) + Pyruvate ⇌ Oxaloacetate + Propanoyl-CoA | cytosol | - | SA01_RS25825 | -
Phosphate acetyltransferase | phosphate + Propanoyl-CoA → CoA + Propanoyl phosphate | cytosol | 2.3.1.8 | SA01_RS12940 or WP_000086692.1 | -
Propionate kinase | ADP + Propanoyl phosphate ⇌ ATP + Propionate | cytosol | 2.7.2.1 | (SA01_RS12945 or SA01_RS25605 or WP_000095689.1) or (WP_001001854.1 or SA01_RS25605 or WP_000120647.1) or SA01_RS20620 or (SA01_RS25605 or WP_001001854.1 or WP_000120647.1) | -
Acetate Coenzyme A Ligase (ADP-Forming) | ATP + CoA + Propionate → ADP + phosphate + Propanoyl-CoA | cytosol | 6.2.1.13 | (SA01_RS16840 or WP_000010212.1) and (SA01_RS24130 or WP_000083877.1) | -
Acetyl Coenzyme A Synthase (Propionate) | ATP + CoA + Propionate → AMP + Propanoyl-CoA + Diphosphate | cytosol | 6.2.1.17 | SA01_RS16840 or WP_000010212.1 | -
3-Hydroxypropionate Dehydrogenase | 3-hydroxypropionate + NAD+ ⇌ H+ + 3-oxopropanoate + NADH | cytosol | 1.1.1.59 | SA01_RS18280 | -
3-Oxopropanoate:NADP+ oxidoreductase (decarboxylating, CoA-acetylating) | CoA + 3-oxopropanoate + NADP+ ⇌ H+ + Malonyl-CoA + NADPH | cytosol | - | SA01_RS10330 or WP_001289141.1 or WP_000799940.1 | -
Acetoacetyl Coenzyme A:Acetate Coa-Transferase | Acetoacetate + ATP + CoA → Acetoacetyl-CoA + AMP + Diphosphate | cytosol | 6.2.1.16 | unknown gene and (SA01_RS14240 or WP_001532413.1) | -

Genes: WP_001256899.1, SA01_RS20705, WP_001090597.1, SA01_RS20695, SA01_RS20700, WP_000405048.1, SA01_RS21880, SA01_RS18280, SA01_RS14240, WP_001532413.1, SA01_RS16840, WP_000010212.1, SA01_RS24130, WP_000083877.1, SA01_RS25825, WP_000107078.1, SA01_RS16845, SA01_RS16855, SA01_RS16850, WP_000132749.1, SA01_RS14950, SA01_RS10330, WP_001289141.1, WP_000799940.1, SA01_RS25600, SA01_RS18840, SA01_RS22770, SA01_RS12945, SA01_RS25605, WP_000095689.1, WP_001001854.1, WP_000120647.1, SA01_RS20620, SA01_RS12940, WP_000086692.1